# Phenylalanine, tyrosine and tryptophan biosynthesis - Bartonella tribocorum BM1374166
KEGG pathway btx00400
Organism: Bartonella tribocorum BM1374166 (Prokaryotes > Bacteria > Alphaproteobacteria > Bartonella)
Projected from a reference pathway through KEGG orthologs, so not all of it need apply to this organism.
Class: Metabolism > Amino acid metabolism

Shikimate pathway, phosphoenolpyruvate + erythrose-4P => chorismate (module M00022, complete in this genome)
1) Phosphoenolpyruvate + D-Erythrose 4-phosphate => 2-Dehydro-3-deoxy-D-arabino-heptonate 7-phosphate. Phosphoenolpyruvate + D-Erythrose 4-phosphate + H2O <=> 2-Dehydro-3-deoxy-D-arabino-heptonate 7-phosphate + Orthophosphate (R01826, EC 2.5.1.54). Catalysed by 3-deoxy-7-phosphoheptulonate synthase: BM1374166_00873.
2) 2-Dehydro-3-deoxy-D-arabino-heptonate 7-phosphate => 3-Dehydroquinate. 2-Dehydro-3-deoxy-D-arabino-heptonate 7-phosphate <=> 3-Dehydroquinate + Orthophosphate (R03083, EC 4.2.3.4). Catalysed by 3-dehydroquinate synthase: aroB (BM1374166_02302).
3) 3-Dehydroquinate <=> 3-Dehydroshikimate. 3-Dehydroquinate <=> 3-Dehydroshikimate + H2O (R03084, EC 4.2.1.10). Catalysed by 3-dehydroquinate dehydratase II: aroQ (BM1374166_00115).
4) 3-Dehydroshikimate <=> Shikimate. Shikimate + NADP+ <=> 3-Dehydroshikimate + NADPH + H+ (R02413, EC 1.1.1.25). Catalysed by shikimate dehydrogenase: aroE (BM1374166_00003).
5) Shikimate => Shikimate 3-phosphate. ATP + Shikimate <=> ADP + Shikimate 3-phosphate (R02412, EC 2.7.1.71). Catalysed by shikimate kinase: aroK (BM1374166_02301).
6) Shikimate 3-phosphate <=> 5-O-(1-Carboxyvinyl)-3-phosphoshikimate. Phosphoenolpyruvate + Shikimate 3-phosphate <=> Orthophosphate + 5-O-(1-Carboxyvinyl)-3-phosphoshikimate (R03460, EC 2.5.1.19). Catalysed by 3-phosphoshikimate 1-carboxyvinyltransferase: aroA (BM1374166_00075).
7) 5-O-(1-Carboxyvinyl)-3-phosphoshikimate => Chorismate. 5-O-(1-Carboxyvinyl)-3-phosphoshikimate <=> Chorismate + Orthophosphate (R01714, EC 4.2.3.5). Catalysed by chorismate synthase: aroC (BM1374166_00603).

Phenylalanine biosynthesis, chorismate => phenylpyruvate => phenylalanine (module M00024, partly present)
1) Chorismate <=> Prephenate (R01715, EC 5.4.99.5). Catalysed by chorismate mutase: tyrA (BM1374166_02223).
2) Prephenate => Phenylpyruvate. Prephenate <=> Phenylpyruvate + H2O + CO2 (R01373, EC 4.2.1.51). Catalysed by prephenate dehydratase: pheA (BM1374166_00236).
3) Phenylpyruvate <=> L-Phenylalanine. L-Phenylalanine + 2-Oxoglutarate <=> Phenylpyruvate + L-Glutamate (R00694, EC 2.6.1.1). Catalysed by aspartate aminotransferase: aatA (BM1374166_00697).

Further reactions
  Prephenate <=> 3-(4-Hydroxyphenyl)pyruvate. Prephenate + NAD+ <=> 3-(4-Hydroxyphenyl)pyruvate + CO2 + NADH + H+ (R01728, EC 1.3.1.12). Catalysed by cyclohexadieny/prephenate dehydrogenase: tyrC (BM1374166_02242).
  3-(4-Hydroxyphenyl)pyruvate <=> L-Tyrosine. L-Tyrosine + 2-Oxoglutarate <=> 3-(4-Hydroxyphenyl)pyruvate + L-Glutamate (R00734, EC 2.6.1.1). Catalysed by aspartate aminotransferase: aatA.
  L-Arogenate => L-Tyrosine. L-Arogenate + NAD+ <=> L-Tyrosine + CO2 + NADH + H+ (R00732, EC 1.3.1.43). Catalysed by cyclohexadieny/prephenate dehydrogenase: tyrC.
  L-Arogenate => L-Phenylalanine. L-Arogenate <=> L-Phenylalanine + H2O + CO2 (R00691, EC 4.2.1.51). Catalysed by prephenate dehydratase: pheA.

Modules complete in this genome
  Shikimate pathway, phosphoenolpyruvate + erythrose-4P => chorismate (M00022)
